Lipoprotein biosynthesis (diacylglyceryl transfer) in Thioalkalivibrio denitrificans

Class: Protein modification. Proteins placed by automatic annotation (unreviewed entries).

Member: phosphatidylglycerol--prolipoprotein diacylglyceryl transferase (EC 2.5.1.145). Genes: lgt (B1C78_08125, A0A1V3NIV7)
  L-cysteinyl-[prolipoprotein] + a 1,2-diacyl-sn-glycero-3-phospho-(1'-sn-glycerol) = an S-1,2-diacyl-sn-glyceryl-L-cysteinyl-[prolipoprotein] + sn-glycerol 1-phosphate + H(+) [RHEA:56712]
